Glycerol degradation via glycerol kinase pathway in Mesorhizobium loti

Class: Polyol metabolism. Proteins placed by automatic annotation (unreviewed entries).

Sub-pathway: sn-glycerol 3-phosphate from glycerol
Step 1 of 1: glycerol kinase (EC 2.7.1.30). Genes: glpK (C8D77_10889, A0A8E3B3I4)
  glycerol + ATP = sn-glycerol 3-phosphate + ADP + H(+) [RHEA:21644]
